# Phenylalanine metabolism - Xanthomonas cucurbitae
KEGG pathway xcz00360
Organism: Xanthomonas cucurbitae (Prokaryotes > Bacteria > other Gammaproteobacteria > Xanthomonas)
The steps and any description are KEGG's general ones. This genome's genes are matched to them by orthology.
Only part of this genome's gene assignments is listed here.
Class: Metabolism > Amino acid metabolism

[Reactions]
  2-Hydroxy-2,4-pentadienoate => 4-Hydroxy-2-oxopentanoate. 2-Hydroxy-2,4-pentadienoate + H2O <=> 4-Hydroxy-2-oxopentanoate (R02601, EC 4.2.1.80). Catalysed by 2-keto-4-pentenoate hydratase: EBN15_19445.
  Phenylpyruvate <=> L-Phenylalanine. L-Phenylalanine + 2-Oxoglutarate <=> Phenylpyruvate + L-Glutamate (R00694, EC 2.6.1.57, 2.6.1.9). Catalysed by histidinol-phosphate aminotransferase: EBN15_07815; aromatic-amino-acid transaminase: EBN15_00995.
  D-Phenylalanine => Phenylpyruvate. D-Phenylalanine + H2O + Quinone <=> Phenylpyruvate + Ammonia + Hydroquinone (R01374, EC 1.4.5.1). Catalysed by D-amino-acid dehydrogenase: EBN15_17470.
  Phenylpyruvate => 2-Hydroxyphenylacetate. Phenylpyruvate + Oxygen <=> 2-Hydroxyphenylacetate + CO2 (R01372, EC 1.13.11.27). Catalysed by 4-hydroxyphenylpyruvate dioxygenase: hppD (EBN15_02125).
  2-Phenylacetamide => Phenylacetic acid. 2-Phenylacetamide + H2O <=> Phenylacetic acid + Ammonia (R02540, EC 3.5.1.4). Catalysed by amidase: EBN15_03930.
  L-Phenylalanine => 2-Phenylacetamide. L-Phenylalanine + Oxygen <=> 2-Phenylacetamide + CO2 (R00698, EC 1.11.1.21). Catalysed by catalase-peroxidase: katG (EBN15_05325).
  L-Phenylalanine => L-Tyrosine. Tetrahydrobiopterin + L-Phenylalanine + Oxygen <=> Dihydrobiopterin + L-Tyrosine + H2O (R01795, EC 1.14.16.1). Catalysed by phenylalanine-4-hydroxylase: EBN15_19395.
